Cell wall biosynthesis in Paeniclostridium sordellii W2946
Subsystem of AGORA2 Paeniclostridium sordellii W2946, a genome-scale metabolic model of Paeniclostridium sordellii W2946, version 2.01. It holds 38 reactions and 23 genes.
Reactions are grouped by the subsystem they have in other AGORA2 strains.

1. CDP-glycerol polyglycerophosphate glycerophosphotransferase (CDPGLYCGPT)
   N-Acetyl-beta-D-mannosaminyl-1,4-N-acetyl-D- glucosaminyldiphosphoundecaprenol + 45 CDPglycerol <=> 45 CMP + 45 H+ + Prenol-45n teichoic acid  (cytoplasm)

2. D-alanine-polyphosphoribitol ligase (ALAPGPL)
   45 D-alanine + 45 ATP + Prenol-45n teichoic acid => 45 AMP + 45 H2O + 45 Diphosphate + Prenol-45n teichoic acid-alanine substituted  (cytoplasm)
   Genes: Paeniclostridium_sordellii_W2946__.RAST.CDS.1988 and Paeniclostridium_sordellii_W2946__.RAST.CDS.1990 and Paeniclostridium_sordellii_W2946__.RAST.CDS.1987 and Paeniclostridium_sordellii_W2946__.RAST.CDS.1986

3. Teichoic acid D-alanine substituted export (TECAAE)
   Peptidoglycan polymer (n-1 subunits) + Prenol-45n teichoic acid-alanine substituted <=> glycerol teichoic acid (n=45), linked, D-ala substituted + Undecaprenyl phosphate  (cytoplasm)

4. UDP-N-acetylglucosamine:undecaprenylphosphate N-acetylglucosamine -1-phosphate transferase (ACGAMT), EC 2.7.8.33
   UDP-N-acetyl-alpha-D-glucosamine(2-) + Undecaprenyl phosphate => UMP + Undecaprenyl diphospho N-acetyl-glucosamine  (cytoplasm)

5. Minor teichoic acid synthesis (n=30) (TECA4S)
   H2O + 30 UDP-N-acetyl-D-galactosamine(2-) + 30 UDPglucose <=> minor teichoic acid (acetylgalactosamine glucose phosphate, n=30) + 30 UDP + 30 UMP  (cytoplasm)

6. teichuronic acid n=45 unlinked GalNAc-GlcA repeated (TEICH45)
   45 UDP-N-acetyl-D-galactosamine(2-) + 45 UDP-D-glucuronate <=> 45 H+ + teichuronic acid (GlcA + GalNac, 45 repeating unit) + 45 UDP + 45 UMP  (cytoplasm)
   Genes: unknown genes and Paeniclostridium_sordellii_W2946__.RAST.CDS.2383 and unknown genes

7. phospho-N-acetylmuramoyl-pentapeptide-transferase (gamma-glutamate) (PAPPT2), EC 2.7.8.13
   UDP-N-acetylmuramoyl-L-alanyl-gamma-D-glutamyl-L-lysyl-D-alanyl-D-alanine + Undecaprenyl phosphate => Undecaprenyl-diphospho-N-acetylmuramoyl-L-alanyl-gamma-D-glutamyl-L-lysyl-D-alanyl-D-alanine + UMP  (cytoplasm)
   Genes: Paeniclostridium_sordellii_W2946__.RAST.CDS.2440

8. UDP-N-acetylglucosamine-N-acetylmuramyl-(pentapeptide)pyrophosphoryl-undecaprenol N-acetylglucosamine transferase (UAGPT2), EC 2.4.1.227
   Undecaprenyl-diphospho-N-acetylmuramoyl-L-alanyl-gamma-D-glutamyl-L-lysyl-D-alanyl-D-alanine + UDP-N-acetyl-alpha-D-glucosamine(2-) => H+ + Undecaprenyl-diphospho-N-acetylmuramoyl-(N-acetylglucosamine)-L-alanyl-gamma-D-glutamyl-L-lysyl-D-alanyl-D-alanine + UDP  (cytoplasm)
   Genes: Paeniclostridium_sordellii_W2946__.RAST.CDS.2443

9. phospho-N-acetylmuramoyl-pentapeptide-transferase (meso-2,6-diaminopimelate) (PAPPT3), EC 2.7.8.13
   Undecaprenyl phosphate + UDP-N-acetylmuramoyl-L-alanyl-D-glutamyl-meso-2,6-diaminopimeloyl-D-alanyl-D-alanine => Undecaprenyl-diphospho-N-acetylmuramoyl-L-alanyl-D-glutamyl-meso-2,6-diaminopimeloyl-D-alanyl-D-alanine + UMP  (cytoplasm)
   Genes: Paeniclostridium_sordellii_W2946__.RAST.CDS.2440

10. UDP-N-acetylglucosamine-N-acetylmuramyl-(pentapeptide)pyrophosphoryl-undecaprenol N-acetylglucosamine transferase (UAGPT3), EC 2.4.1.227
   UDP-N-acetyl-alpha-D-glucosamine(2-) + Undecaprenyl-diphospho-N-acetylmuramoyl-L-alanyl-D-glutamyl-meso-2,6-diaminopimeloyl-D-alanyl-D-alanine => H+ + Undecaprenyl-diphospho-N-acetylmuramoyl-(N-acetylglucosamine)-L-ala-D-glu-meso-2,6-diaminopimeloyl-D-ala-D-ala + UDP  (cytoplasm)
   Genes: Paeniclostridium_sordellii_W2946__.RAST.CDS.2443

11. Peptidoglycan subunit synthesis (PEPGLY)
   Peptidoglycan polymer (n-1 subunits) + H+ + Undecaprenyl-diphospho-N-acetylmuramoyl-(N-acetylglucosamine)-L-ala-D-glu-meso-2,6-diaminopimeloyl-D-ala-D-ala => Peptidoglycan polymer (n subunits) + CO2 + Undecaprenyl diphosphate  (cytoplasm)
   Genes: Paeniclostridium_sordellii_W2946__.RAST.CDS.2036 or Paeniclostridium_sordellii_W2946__.RAST.CDS.1245 or Paeniclostridium_sordellii_W2946__.RAST.CDS.3062

12. undecaprenyl-diphosphatase (UDCPDP), EC 3.6.1.27
   H2O + Undecaprenyl diphosphate => H+ + phosphate + Undecaprenyl phosphate  (cytoplasm)
   Genes: Paeniclostridium_sordellii_W2946__.RAST.CDS.1931

13. Teichoic acid glucose substituted export (TECAGE)
   Peptidoglycan polymer (n-1 subunits) + Prenol-45n teichoic acid-glucose substituted <=> glycerol teichoic acid (n=45), linked, glucose substituted + Undecaprenyl phosphate  (cytoplasm)

14. Teichoic acid unsubstituted export (TECAUE)
   Peptidoglycan polymer (n-1 subunits) + Prenol-45n teichoic acid <=> glycerol teichoic acid (n=45), linked, unsubstituted + Undecaprenyl phosphate  (cytoplasm)

15. Polyglycerol-phosphate alpha-glucosyltransferase (PGPGT)
   Prenol-45n teichoic acid + 45 UDPglucose <=> 45 H+ + Prenol-45n teichoic acid-glucose substituted + 45 UDP  (cytoplasm)

16. glucosamine-1-phosphate N-acetyltransferase (G1PACT), EC 2.3.1.157
   Acetyl-CoA + D-Glucosamine 1-phosphate => N-Acetyl-D-glucosamine 1-phosphate + CoA + H+  (cytoplasm)
   Genes: Paeniclostridium_sordellii_W2946__.RAST.CDS.3431 and Paeniclostridium_sordellii_W2946__.RAST.CDS.3431

17. 3-hydroxybutyryl-CoA dehydrogenase (HBCD), EC 1.1.1.157
   3-hydroxyadipyl-CoA + NAD+ => 2 H+ + NADH + 3-Oxoadipyl-CoA  (cytoplasm)

18. Hexadecanoyl(palmitoyl)-glycerol-3-phosphate O-acyltransferase (HDG3PACT)
   Glycerol 3-phosphate + fa6coa,Iso-C16:0 CoA Isohexadecanoyl-CoA <=> 1-hexadecanoyl-sn-glycerol 3-phosphate + CoA  (cytoplasm)
   Genes: Paeniclostridium_sordellii_W2946__.RAST.CDS.2464 and Paeniclostridium_sordellii_W2946__.RAST.CDS.2517

19. phosphoglucosamine mutase (PGAMT), EC 5.4.2.10
   D-Glucosamine 1-phosphate <=> D-Glucosamine 6-phosphate  (cytoplasm)
   Genes: Paeniclostridium_sordellii_W2946__.RAST.CDS.3141

20. Stearoyl-glycerol-3-phosphate O-acyltransferase (SGAT)
   Glycerol 3-phosphate + Stearoyl-CoA (n-C18:0CoA) => 1-octadecanoyl-sn-glycerol 3-phosphate + CoA  (cytoplasm)
   Genes: Paeniclostridium_sordellii_W2946__.RAST.CDS.2464 and Paeniclostridium_sordellii_W2946__.RAST.CDS.2517

21. Tetradecanoyl-CoA(myristoyl)-glycerol-3-phosphate O-acyltransferase (TDG3PACT)
   Glycerol 3-phosphate + Tetradecanoyl-CoA (n-C14:0CoA) <=> 1-tetradecanoyl-sn-glycerol 3-phosphate + CoA  (cytoplasm)
   Genes: Paeniclostridium_sordellii_W2946__.RAST.CDS.2517 and Paeniclostridium_sordellii_W2946__.RAST.CDS.2464

22. DTDP-4-Dehydrorhamnose 3, 5-Epimerase (TDPDRE), EC 5.1.3.13
   dTDP-4-dehydro-6-deoxy-alpha-D-glucose(2-) => dTDP-4-dehydro-6-deoxy-L-mannose(2-)  (cytoplasm)
   Genes: Paeniclostridium_sordellii_W2946__.RAST.CDS.2657

23. Myristoyl-lipoteichoic acid synthesis n=24 unlinked D-alanine substituted (TECA3S140)
   24 D-alanine + 24 ATP + Myristoyllipoteichoic acid (n=24), linked, unsubstituted => 24 AMP + 24 H2O + Myristoyllipoteichoic acid (n=24), linked, D-alanine substituted + 24 Diphosphate  (cytoplasm)
   Genes: Paeniclostridium_sordellii_W2946__.RAST.CDS.1990

24. Palmitoyl-lipoteichoic acid synthesis n=24 unlinked D-alanine substituted (TECA3S160)
   24 D-alanine + 24 ATP + Palmitoyllipoteichoic acid (n=24), linked, unsubstituted => 24 AMP + 24 H2O + Palmitoyllipoteichoic acid (n=24), linked, D-alanine substituted + 24 Diphosphate  (cytoplasm)
   Genes: Paeniclostridium_sordellii_W2946__.RAST.CDS.1990

25. Stearoyl-lipoteichoic acid synthesis n=24 unlinked D-alanine substituted (TECA3S180)
   24 D-alanine + 24 ATP + Stearoyllipoteichoic acid (n=24), linked, unsubstituted => 24 AMP + 24 H2O + 24 Diphosphate + Stearoyllipoteichoic acid (n=24), linked, D-alanine substituted  (cytoplasm)
   Genes: Paeniclostridium_sordellii_W2946__.RAST.CDS.1990

26. Anteisopentadecanoyl-lipoteichoic acid synthesis n=24 unlinked D-alanine substituted (TECA3SAI15)
   Anteisopentadecanoyllipoteichoic acid (n=24), linked, unsubstituted + 24 D-alanine + 24 ATP => Anteisopentadecanoyllipoteichoic acid (n=24), linked, D-alanine substituted + 24 AMP + 24 H2O + 24 Diphosphate  (cytoplasm)
   Genes: Paeniclostridium_sordellii_W2946__.RAST.CDS.1990

27. Anteisoheptadecanoyl-lipoteichoic acid synthesis n=24 unlinked D-alanine substituted (TECA3SAI17)
   Anteisoheptadecanoyllipoteichoic acid (n=24), linked, unsubstituted + 24 D-alanine + 24 ATP => Anteisoheptadecanoyllipoteichoic acid (n=24), linked, D-alanine substituted + 24 AMP + 24 H2O + 24 Diphosphate  (cytoplasm)
   Genes: Paeniclostridium_sordellii_W2946__.RAST.CDS.1990

28. Isotetradecanoyl-lipoteichoic acid synthesis n=24 unlinked D-alanine substituted (TECA3SI14)
   24 D-alanine + 24 ATP + Isotetradecanoyllipoteichoic acid (n=24), linked, unsubstituted => 24 AMP + 24 H2O + Isotetradecanoyllipoteichoic acid (n=24), linked, D-alanine substituted + 24 Diphosphate  (cytoplasm)
   Genes: Paeniclostridium_sordellii_W2946__.RAST.CDS.1990

29. Isopentadecanoyl-lipoteichoic acid synthesis n=24 unlinked D-alanine substituted (TECA3SI15)
   24 D-alanine + 24 ATP + Isopentadecanoyllipoteichoic acid (n=24), linked, unsubstituted => 24 AMP + 24 H2O + Isopentadecanoyllipoteichoic acid (n=24), linked, D-alanine substituted + 24 Diphosphate  (cytoplasm)
   Genes: Paeniclostridium_sordellii_W2946__.RAST.CDS.1990

30. Isohexadecanoyl-lipoteichoic acid synthesis n=24 unlinked D-alanine substituted (TECA3SI16)
   24 D-alanine + 24 ATP + Isohexadecanoyllipoteichoic acid (n=24), linked, unsubstituted => 24 AMP + 24 H2O + Isohexadecanoyllipoteichoic acid (n=24), linked, D-alanine substituted + 24 Diphosphate  (cytoplasm)
   Genes: Paeniclostridium_sordellii_W2946__.RAST.CDS.1990

31. Isoheptadecanoyl-lipoteichoic acid synthesis n=24 unlinked D-alanine substituted (TECA3SI17)
   24 D-alanine + 24 ATP + Isoheptadecanoyllipoteichoic acid (n=24), linked, unsubstituted => 24 AMP + 24 H2O + Isoheptadecanoyllipoteichoic acid (n=24), linked, D-alanine substituted + 24 Diphosphate  (cytoplasm)
   Genes: Paeniclostridium_sordellii_W2946__.RAST.CDS.1990

32. UDP-N-acetylenolpyruvoylglucosamine reductase (UAPGR), EC 1.1.1.158
   H+ + NADPH + UDP-N-acetyl-3-O-(1-carboxyvinyl)-D-glucosamine => NADP+ + UDP-N-acetylmuramate  (cytoplasm)
   Genes: Paeniclostridium_sordellii_W2946__.RAST.CDS.2909

33. UDP-N-acetylmuramoyl-L-alanine synthetase (UAMAS), EC 6.3.2.8
   L-alanine + ATP + UDP-N-acetylmuramate => ADP + H+ + phosphate + UDP-N-acetylmuramoyl-L-alanine  (cytoplasm)
   Genes: Paeniclostridium_sordellii_W2946__.RAST.CDS.3434

34. UDP-N-acetylmuramoyl-L-alanyl-D-glutamate synthetase (UAMAGS), EC 6.3.2.9
   ATP + D-Glutamate + UDP-N-acetylmuramoyl-L-alanine => ADP + H+ + phosphate + UDP-N-acetylmuramoyl-L-alanyl-D-glutamate  (cytoplasm)
   Genes: Paeniclostridium_sordellii_W2946__.RAST.CDS.2441

35. UDP-N-acetylmuramoyl-L-alanyl-D-glutamyl-meso-2,6-diaminopimelate synthetase (UAAGDS), EC 6.3.2.13
   meso-2,6-Diaminoheptanedioate + ATP + UDP-N-acetylmuramoyl-L-alanyl-D-glutamate => ADP + H+ + phosphate + UDP-N-acetylmuramoyl-L-alanyl-D-gamma-glutamyl-meso-2,6-diaminopimelate  (cytoplasm)
   Genes: Paeniclostridium_sordellii_W2946__.RAST.CDS.2429

36. UDP-N-acetylmuramoyl-L-alanyl-D-glutamyl-meso-2,6-diaminopimeloyl-D-alanyl-D-alanine synthetase (UGMDDS), EC 6.3.2.15
   D-Alanyl-D-alanine + ATP + UDP-N-acetylmuramoyl-L-alanyl-D-gamma-glutamyl-meso-2,6-diaminopimelate => ADP + H+ + phosphate + UDP-N-acetylmuramoyl-L-alanyl-D-glutamyl-meso-2,6-diaminopimeloyl-D-alanyl-D-alanine  (cytoplasm)

37. Undecaprenyl diphosphate synthase (UDCPDPS), EC 2.5.1.31
   Farnesyl diphosphate + 8 Isopentenyl diphosphate => 8 Diphosphate + Undecaprenyl diphosphate  (cytoplasm)
   Genes: Paeniclostridium_sordellii_W2946__.RAST.CDS.2396 or Paeniclostridium_sordellii_W2946__.RAST.CDS.171

38. URFGTT, EC 2.1.1.-
   2-Octaprenyl-6-methoxy-1,4-benzoquinone + S-Adenosyl-L-methionine => 2-Octaprenyl-3-methyl-6-methoxy-1,4-benzoquinone + S-Adenosyl-L-homocysteine + H+  (cytoplasm)
   Genes: Paeniclostridium_sordellii_W2946__.RAST.CDS.2100

Genes: Paeniclostridium_sordellii_W2946__.RAST.CDS.1988, Paeniclostridium_sordellii_W2946__.RAST.CDS.1990, Paeniclostridium_sordellii_W2946__.RAST.CDS.1987, Paeniclostridium_sordellii_W2946__.RAST.CDS.1986, Paeniclostridium_sordellii_W2946__.RAST.CDS.3431, Paeniclostridium_sordellii_W2946__.RAST.CDS.2464, Paeniclostridium_sordellii_W2946__.RAST.CDS.2517, Paeniclostridium_sordellii_W2946__.RAST.CDS.2440, Paeniclostridium_sordellii_W2946__.RAST.CDS.2036, Paeniclostridium_sordellii_W2946__.RAST.CDS.1245, Paeniclostridium_sordellii_W2946__.RAST.CDS.3062, Paeniclostridium_sordellii_W2946__.RAST.CDS.3141, Paeniclostridium_sordellii_W2946__.RAST.CDS.2657, Paeniclostridium_sordellii_W2946__.RAST.CDS.2383, Paeniclostridium_sordellii_W2946__.RAST.CDS.2429, Paeniclostridium_sordellii_W2946__.RAST.CDS.2443, Paeniclostridium_sordellii_W2946__.RAST.CDS.2441, Paeniclostridium_sordellii_W2946__.RAST.CDS.3434, Paeniclostridium_sordellii_W2946__.RAST.CDS.2909, Paeniclostridium_sordellii_W2946__.RAST.CDS.1931, Paeniclostridium_sordellii_W2946__.RAST.CDS.2396, Paeniclostridium_sordellii_W2946__.RAST.CDS.171, Paeniclostridium_sordellii_W2946__.RAST.CDS.2100